AGORA2 Collinsella aerofaciens ERR2230145: Fatty acid synthesis
Organism: Collinsella aerofaciens ERR2230145
92 reactions and 7 genes.

1. 10-methyl-undecanoyl-ACPmalonyl-[acyl-carrier-protein] C-acyltransferase (decarboxylating), EC 2.3.1.41
   10-methyl-undecanoyl-ACP + proton + Malonyl-[acyl-carrier protein] -> 12-methyl-3-oxo-tridecanoyl-ACP + acyl carrier protein + Carbon dioxide  (cytosol)
   Genes: ERR2230145.contigs.RAST.CDS.1812 and ERR2230145.contigs.RAST.CDS.1807

2. 12-methyl-3-oxo-tridecanoyl-ACPNADP+ oxidoreductase, EC 1.1.1.100
   12-methyl-3-oxo-tridecanoyl-ACP + proton + Nicotinamide adenine dinucleotide phosphate - reduced <-> 12-methyl-3-hydroxy-tridecanoyl-ACP + Nicotinamide adenine dinucleotide phosphate  (cytosol)
   Genes: ERR2230145.contigs.RAST.CDS.462 or ERR2230145.contigs.RAST.CDS.346 or ERR2230145.contigs.RAST.CDS.606 or ERR2230145.contigs.RAST.CDS.1581 or ERR2230145.contigs.RAST.CDS.1808

3. 12-methyl-tridecanoyl-ACPmalonyl-[acyl-carrier-protein] C-acyltransferase (decarboxylating), EC 2.3.1.41
   12-methyl-tridecanoyl-ACP + proton + Malonyl-[acyl-carrier protein] -> 14-methyl-3-oxo-pentadecanoyl-ACP + acyl carrier protein + Carbon dioxide  (cytosol)
   Genes: ERR2230145.contigs.RAST.CDS.1812 and ERR2230145.contigs.RAST.CDS.1807

4. 14-methyl-3-oxo-pentadecanoyl-ACPNADP+ oxidoreductase, EC 1.1.1.100
   14-methyl-3-oxo-pentadecanoyl-ACP + proton + Nicotinamide adenine dinucleotide phosphate - reduced <-> 14-methyl-3-hydroxy-pentadecanoyl-ACP + Nicotinamide adenine dinucleotide phosphate  (cytosol)
   Genes: ERR2230145.contigs.RAST.CDS.606 or ERR2230145.contigs.RAST.CDS.346 or ERR2230145.contigs.RAST.CDS.1808 or ERR2230145.contigs.RAST.CDS.1581 or ERR2230145.contigs.RAST.CDS.462

5. 2-methylpropionyl-ACPmalonyl-[acyl-carrier-protein] C-acyltransferase (decarboxylating), EC 2.3.1.41
   2-methylpropionyl-ACP,isobutyryl-ACP + proton + Malonyl-[acyl-carrier protein] -> 4-methyl-3-oxo-pentanoyl-ACP + acyl carrier protein + Carbon dioxide  (cytosol)
   Genes: ERR2230145.contigs.RAST.CDS.1812 and ERR2230145.contigs.RAST.CDS.1807

6. 4-methyl-3-oxo-pentanoyl-ACPNADP+ oxidoreductase, EC 1.1.1.100
   4-methyl-3-oxo-pentanoyl-ACP + proton + Nicotinamide adenine dinucleotide phosphate - reduced <-> 4-methyl-3-hydroxy-pentanoyl-ACP + Nicotinamide adenine dinucleotide phosphate  (cytosol)
   Genes: ERR2230145.contigs.RAST.CDS.462 or ERR2230145.contigs.RAST.CDS.1581 or ERR2230145.contigs.RAST.CDS.1808 or ERR2230145.contigs.RAST.CDS.346 or ERR2230145.contigs.RAST.CDS.606

7. 3-methylbutanoyl-ACPmalonyl-[acyl-carrier-protein] C-acyltransferase (decarboxylating), EC 2.3.1.41
   3-methylbutanoyl-ACP,isovaleryl-ACP + proton + Malonyl-[acyl-carrier protein] -> 5-methyl-3-oxo-hexanoyl-ACP + acyl carrier protein + Carbon dioxide  (cytosol)
   Genes: ERR2230145.contigs.RAST.CDS.1812 and ERR2230145.contigs.RAST.CDS.1807

8. 5-methyl-3-oxo-hexanoyl-ACPNADP+ oxidoreductase, EC 1.1.1.100
   5-methyl-3-oxo-hexanoyl-ACP + proton + Nicotinamide adenine dinucleotide phosphate - reduced <-> 5-methyl-3-hydroxy-hexanoyl-ACP + Nicotinamide adenine dinucleotide phosphate  (cytosol)
   Genes: ERR2230145.contigs.RAST.CDS.462 or ERR2230145.contigs.RAST.CDS.606 or ERR2230145.contigs.RAST.CDS.346 or ERR2230145.contigs.RAST.CDS.1808 or ERR2230145.contigs.RAST.CDS.1581

9. 5-methyl-3-hydroxy-hexanoyl-ACP hydro-lyase, EC 4.2.1.59
   5-methyl-3-hydroxy-hexanoyl-ACP -> 5-methyl-trans-hex-2-enoyl-ACP + Water  (cytosol)

10. 5-methyl-trans-hex-2-enoyl-ACPNAD+ oxidoreductase (A-specific), EC 1.3.1.9
   5-methyl-trans-hex-2-enoyl-ACP + proton + Nicotinamide adenine dinucleotide - reduced -> 5-methyl-hexanoyl-ACP + Nicotinamide adenine dinucleotide  (cytosol)

11. 5-methyl-hexanoyl-ACPmalonyl-[acyl-carrier-protein] C-acyltransferase (decarboxylating), EC 2.3.1.41
   5-methyl-hexanoyl-ACP + proton + Malonyl-[acyl-carrier protein] -> 7-methyl-3-oxo-octanoyl-ACP + acyl carrier protein + Carbon dioxide  (cytosol)
   Genes: ERR2230145.contigs.RAST.CDS.1807 and ERR2230145.contigs.RAST.CDS.1812

12. 7-methyl-3-oxo-octanoyl-ACPNADP+ oxidoreductase, EC 1.1.1.100
   7-methyl-3-oxo-octanoyl-ACP + proton + Nicotinamide adenine dinucleotide phosphate - reduced <-> 7-methyl-3-hydroxy-octanoyl-ACP + Nicotinamide adenine dinucleotide phosphate  (cytosol)
   Genes: ERR2230145.contigs.RAST.CDS.1808 or ERR2230145.contigs.RAST.CDS.1581 or ERR2230145.contigs.RAST.CDS.346 or ERR2230145.contigs.RAST.CDS.606 or ERR2230145.contigs.RAST.CDS.462

13. 7-methyl-3-hydroxy-octanoyl-ACP hydro-lyase, EC 4.2.1.59
   7-methyl-3-hydroxy-octanoyl-ACP -> 7-methyl-trans-oct-2-enoyl-ACP + Water  (cytosol)

14. 7-methyl-trans-oct-2-enoyl-ACPNAD+ oxidoreductase (A-specific), EC 1.3.1.9
   7-methyl-trans-oct-2-enoyl-ACP + proton + Nicotinamide adenine dinucleotide - reduced -> 7-methyl-octanoyl-ACP + Nicotinamide adenine dinucleotide  (cytosol)

15. 7-methyl-octanoyl-ACPmalonyl-[acyl-carrier-protein] C-acyltransferase (decarboxylating), EC 2.3.1.41
   7-methyl-octanoyl-ACP + proton + Malonyl-[acyl-carrier protein] -> 9-methyl-3-oxo-decanoyl-ACP + acyl carrier protein + Carbon dioxide  (cytosol)
   Genes: ERR2230145.contigs.RAST.CDS.1812 and ERR2230145.contigs.RAST.CDS.1807

16. 9-methyl-3-oxo-decanoyl-ACPNADP+ oxidoreductase, EC 1.1.1.100
   9-methyl-3-oxo-decanoyl-ACP + proton + Nicotinamide adenine dinucleotide phosphate - reduced <-> 9-methyl-3-hydroxy-decanoyl-ACP + Nicotinamide adenine dinucleotide phosphate  (cytosol)
   Genes: ERR2230145.contigs.RAST.CDS.462 or ERR2230145.contigs.RAST.CDS.1808 or ERR2230145.contigs.RAST.CDS.1581 or ERR2230145.contigs.RAST.CDS.346 or ERR2230145.contigs.RAST.CDS.606

17. 9-methyl-3-hydroxy-decanoyl-ACP hydro-lyase, EC 4.2.1.59
   9-methyl-3-hydroxy-decanoyl-ACP -> 9-methyl-trans-dec-2-enoyl-ACP + Water  (cytosol)

18. 9-methyl-trans-dec-2-enoyl-ACPNAD+ oxidoreductase (A-specific), EC 1.3.1.9
   9-methyl-trans-dec-2-enoyl-ACP + proton + Nicotinamide adenine dinucleotide - reduced -> 9-methyl-decanoyl-ACP + Nicotinamide adenine dinucleotide  (cytosol)

19. 9-methyl-decanoyl-ACPmalonyl-[acyl-carrier-protein] C-acyltransferase (decarboxylating), EC 2.3.1.41
   9-methyl-decanoyl-ACP + proton + Malonyl-[acyl-carrier protein] -> 11-methyl-3-oxo-dodecanoyl-ACP + acyl carrier protein + Carbon dioxide  (cytosol)
   Genes: ERR2230145.contigs.RAST.CDS.1812 and ERR2230145.contigs.RAST.CDS.1807

20. 11-methyl-3-oxo-dodecanoyl-ACPNADP+ oxidoreductase, EC 1.1.1.100
   11-methyl-3-oxo-dodecanoyl-ACP + proton + Nicotinamide adenine dinucleotide phosphate - reduced <-> 11-methyl-3-hydroxy-dodecanoyl-ACP + Nicotinamide adenine dinucleotide phosphate  (cytosol)
   Genes: ERR2230145.contigs.RAST.CDS.1581 or ERR2230145.contigs.RAST.CDS.1808 or ERR2230145.contigs.RAST.CDS.606 or ERR2230145.contigs.RAST.CDS.346 or ERR2230145.contigs.RAST.CDS.462

21. 11-methyl-3-hydroxy-dodecanoyl-ACP hydro-lyase, EC 4.2.1.59
   11-methyl-3-hydroxy-dodecanoyl-ACP -> 11-methyl-trans-dodec-2-enoyl-ACP + Water  (cytosol)

22. 11-methyl-trans-dodec-2-enoyl-ACPNAD+ oxidoreductase (A-specific), EC 1.3.1.9
   11-methyl-trans-dodec-2-enoyl-ACP + proton + Nicotinamide adenine dinucleotide - reduced -> 11-methyl-dodecanoyl-ACP + Nicotinamide adenine dinucleotide  (cytosol)

23. 11-methyl-dodecanoyl-ACPmalonyl-[acyl-carrier-protein] C-acyltransferase (decarboxylating), EC 2.3.1.41
   11-methyl-dodecanoyl-ACP + proton + Malonyl-[acyl-carrier protein] -> 13-methyl-3-oxo-tetra-decanoyl-ACP + acyl carrier protein + Carbon dioxide  (cytosol)
   Genes: ERR2230145.contigs.RAST.CDS.1812 and ERR2230145.contigs.RAST.CDS.1807

24. 13-methyl-3-oxo-tetra-decanoyl-ACPNADP+ oxidoreductase, EC 1.1.1.100
   13-methyl-3-oxo-tetra-decanoyl-ACP + proton + Nicotinamide adenine dinucleotide phosphate - reduced <-> 13-methyl-3-hydroxy-tetra-decanoyl-ACP + Nicotinamide adenine dinucleotide phosphate  (cytosol)
   Genes: ERR2230145.contigs.RAST.CDS.1581 or ERR2230145.contigs.RAST.CDS.1808 or ERR2230145.contigs.RAST.CDS.346 or ERR2230145.contigs.RAST.CDS.606 or ERR2230145.contigs.RAST.CDS.462

25. 13-methyl-3-hydroxy-tetra-decanoyl-ACP hydro-lyase, EC 4.2.1.59
   13-methyl-3-hydroxy-tetra-decanoyl-ACP -> 13-methyl-trans-tetra-dec-2-enoyl-ACP + Water  (cytosol)

26. 13-methyl-trans-tetra-dec-2-enoyl-ACPNAD+ oxidoreductase (A-specific), EC 1.3.1.9
   13-methyl-trans-tetra-dec-2-enoyl-ACP + proton + Nicotinamide adenine dinucleotide - reduced -> 13-methyl-tetra-decanoyl-ACP + Nicotinamide adenine dinucleotide  (cytosol)

27. 13-methyl-tetra-decanoyl-ACPmalonyl-[acyl-carrier-protein] C-acyltransferase (decarboxylating), EC 2.3.1.41
   13-methyl-tetra-decanoyl-ACP + proton + Malonyl-[acyl-carrier protein] -> 15-methyl-3-oxo-hexa-decanoyl-ACP + acyl carrier protein + Carbon dioxide  (cytosol)
   Genes: ERR2230145.contigs.RAST.CDS.1807 and ERR2230145.contigs.RAST.CDS.1812

28. 15-methyl-3-oxo-hexa-decanoyl-ACPNADP+ oxidoreductase, EC 1.1.1.100
   15-methyl-3-oxo-hexa-decanoyl-ACP + proton + Nicotinamide adenine dinucleotide phosphate - reduced <-> 15-methyl-3-hydroxy-hexa-decanoyl-ACP + Nicotinamide adenine dinucleotide phosphate  (cytosol)
   Genes: ERR2230145.contigs.RAST.CDS.462 or ERR2230145.contigs.RAST.CDS.1581 or ERR2230145.contigs.RAST.CDS.1808 or ERR2230145.contigs.RAST.CDS.346 or ERR2230145.contigs.RAST.CDS.606

29. 15-methyl-3-hydroxy-hexa-decanoyl-ACP hydro-lyase, EC 4.2.1.59
   15-methyl-3-hydroxy-hexa-decanoyl-ACP -> 15-methyl-trans-hexa-dec-2-enoyl-ACP + Water  (cytosol)

30. 15-methyl-trans-hexa-dec-2-enoyl-ACPNAD+ oxidoreductase (A-specific), EC 1.3.1.9
   15-methyl-trans-hexa-dec-2-enoyl-ACP + proton + Nicotinamide adenine dinucleotide - reduced -> 15-methyl-hexa-decanoyl-ACP + Nicotinamide adenine dinucleotide  (cytosol)

31. 4-methyl-3-oxo-hexanoyl-ACPmalonyl-[acyl-carrier-protein] C-acyltransferase (decarboxylating), EC 2.3.1.41
   2-methylbutanoyl-ACP,2-methylbutyryl-ACP + proton + Malonyl-[acyl-carrier protein] -> 4-methyl-3-oxo-hexanoyl-ACP + acyl carrier protein + Carbon dioxide  (cytosol)
   Genes: ERR2230145.contigs.RAST.CDS.1807 and ERR2230145.contigs.RAST.CDS.1812

32. 4-methyl-3-oxo-hexanoyl-ACPNADP+ oxidoreductase, EC 1.1.1.100
   4-methyl-3-oxo-hexanoyl-ACP + proton + Nicotinamide adenine dinucleotide phosphate - reduced <-> 4-methyl-3-hydroxy-hexanoyl-ACP + Nicotinamide adenine dinucleotide phosphate  (cytosol)
   Genes: ERR2230145.contigs.RAST.CDS.462 or ERR2230145.contigs.RAST.CDS.1581 or ERR2230145.contigs.RAST.CDS.1808 or ERR2230145.contigs.RAST.CDS.346 or ERR2230145.contigs.RAST.CDS.606

33. 4-methyl-3-hydroxy-hexanoyl-ACP hydro-lyase, EC 4.2.1.59
   4-methyl-3-hydroxy-hexanoyl-ACP -> 4-methyl-trans-hex-2-enoyl-ACP + Water  (cytosol)

34. 4-methyl-trans-hex-2-enoyl-ACPNAD+ oxidoreductase (A-specific), EC 1.3.1.9
   4-methyl-trans-hex-2-enoyl-ACP + proton + Nicotinamide adenine dinucleotide - reduced -> 4-methyl-hexanoyl-ACP + Nicotinamide adenine dinucleotide  (cytosol)

35. 4-methyl-hexanoyl-ACPmalonyl-[acyl-carrier-protein] C-acyltransferase (decarboxylating), EC 2.3.1.41
   4-methyl-hexanoyl-ACP + proton + Malonyl-[acyl-carrier protein] -> 6-methyl-3-oxo-octanoyl-ACP + acyl carrier protein + Carbon dioxide  (cytosol)
   Genes: ERR2230145.contigs.RAST.CDS.1812 and ERR2230145.contigs.RAST.CDS.1807

36. 6-methyl-3-oxo-octanoyl-ACPNADP+ oxidoreductase, EC 1.1.1.100
   6-methyl-3-oxo-octanoyl-ACP + proton + Nicotinamide adenine dinucleotide phosphate - reduced <-> 6-methyl-3-hydroxy-octanoyl-ACP + Nicotinamide adenine dinucleotide phosphate  (cytosol)
   Genes: ERR2230145.contigs.RAST.CDS.462 or ERR2230145.contigs.RAST.CDS.346 or ERR2230145.contigs.RAST.CDS.606 or ERR2230145.contigs.RAST.CDS.1808 or ERR2230145.contigs.RAST.CDS.1581

37. 6-methyl-3-hydroxy-octanoyl-ACP hydro-lyase, EC 4.2.1.59
   6-methyl-3-hydroxy-octanoyl-ACP -> 6-methyl-trans-oct-2-enoyl-ACP + Water  (cytosol)

38. 6-methyl-trans-oct-2-enoyl-ACPNAD+ oxidoreductase (A-specific), EC 1.3.1.9
   6-methyl-trans-oct-2-enoyl-ACP + proton + Nicotinamide adenine dinucleotide - reduced -> 6-methyl-octanoyl-ACP + Nicotinamide adenine dinucleotide  (cytosol)

39. 6-methyl-octanoyl-ACPmalonyl-[acyl-carrier-protein] C-acyltransferase (decarboxylating), EC 2.3.1.41
   6-methyl-octanoyl-ACP + proton + Malonyl-[acyl-carrier protein] -> 8-methyl-3-oxo-decanoyl-ACP + acyl carrier protein + Carbon dioxide  (cytosol)
   Genes: ERR2230145.contigs.RAST.CDS.1812 and ERR2230145.contigs.RAST.CDS.1807

40. 8-methyl-3-oxo-decanoyl-ACPNADP+ oxidoreductase, EC 1.1.1.100
   8-methyl-3-oxo-decanoyl-ACP + proton + Nicotinamide adenine dinucleotide phosphate - reduced <-> 8-methyl-3-hydroxy-decanoyl-ACP + Nicotinamide adenine dinucleotide phosphate  (cytosol)
   Genes: ERR2230145.contigs.RAST.CDS.346 or ERR2230145.contigs.RAST.CDS.606 or ERR2230145.contigs.RAST.CDS.1581 or ERR2230145.contigs.RAST.CDS.1808 or ERR2230145.contigs.RAST.CDS.462

41. 8-methyl-3-hydroxy-decanoyl-ACP hydro-lyase, EC 4.2.1.59
   8-methyl-3-hydroxy-decanoyl-ACP -> 8-methyl-trans-dec-2-enoyl-ACP + Water  (cytosol)

42. 8-methyl-trans-dec-2-enoyl-ACPNAD+ oxidoreductase (A-specific), EC 1.3.1.9
   8-methyl-trans-dec-2-enoyl-ACP + proton + Nicotinamide adenine dinucleotide - reduced -> 8-methyl-decanoyl-ACP + Nicotinamide adenine dinucleotide  (cytosol)

43. 8-methyl-decanoyl-ACPmalonyl-[acyl-carrier-protein] C-acyltransferase (decarboxylating), EC 2.3.1.41
   8-methyl-decanoyl-ACP + proton + Malonyl-[acyl-carrier protein] -> 10-methyl-3-oxo-dodecanoyl-ACP + acyl carrier protein + Carbon dioxide  (cytosol)
   Genes: ERR2230145.contigs.RAST.CDS.1807 and ERR2230145.contigs.RAST.CDS.1812

44. 10-methyl-3-oxo-dodecanoyl-ACPNADP+ oxidoreductase, EC 1.1.1.100
   10-methyl-3-oxo-dodecanoyl-ACP + proton + Nicotinamide adenine dinucleotide phosphate - reduced <-> 10-methyl-3-hydroxy-dodecanoyl-ACP + Nicotinamide adenine dinucleotide phosphate  (cytosol)
   Genes: ERR2230145.contigs.RAST.CDS.462 or ERR2230145.contigs.RAST.CDS.1581 or ERR2230145.contigs.RAST.CDS.1808 or ERR2230145.contigs.RAST.CDS.346 or ERR2230145.contigs.RAST.CDS.606

45. 10-methyl-3-hydroxy-dodecanoyl-ACP hydro-lyase, EC 4.2.1.59
   10-methyl-3-hydroxy-dodecanoyl-ACP -> 10-methyl-trans-dodec-2-enoyl-ACP + Water  (cytosol)

46. 10-methyl-trans-dodec-2-enoyl-ACPNAD+ oxidoreductase (A-specific), EC 1.3.1.9
   10-methyl-trans-dodec-2-enoyl-ACP + proton + Nicotinamide adenine dinucleotide - reduced -> 10-methyl-dodecanoyl-ACP + Nicotinamide adenine dinucleotide  (cytosol)

47. 10-methyl-dodecanoyl-ACPmalonyl-[acyl-carrier-protein] C-acyltransferase (decarboxylating), EC 2.3.1.41
   10-methyl-dodecanoyl-ACP + proton + Malonyl-[acyl-carrier protein] -> 12-methyl-3-oxo-tetra-decanoyl-ACP + acyl carrier protein + Carbon dioxide  (cytosol)
   Genes: ERR2230145.contigs.RAST.CDS.1807 and ERR2230145.contigs.RAST.CDS.1812

48. 12-methyl-3-oxo-tetra-decanoyl-ACPNADP+ oxidoreductase, EC 1.1.1.100
   12-methyl-3-oxo-tetra-decanoyl-ACP + proton + Nicotinamide adenine dinucleotide phosphate - reduced <-> 12-methyl-3-hydroxy-tetra-decanoyl-ACP + Nicotinamide adenine dinucleotide phosphate  (cytosol)
   Genes: ERR2230145.contigs.RAST.CDS.1581 or ERR2230145.contigs.RAST.CDS.1808 or ERR2230145.contigs.RAST.CDS.606 or ERR2230145.contigs.RAST.CDS.346 or ERR2230145.contigs.RAST.CDS.462

49. 12-methyl-3-hydroxy-tetra-decanoyl-ACP hydro-lyase, EC 4.2.1.59
   12-methyl-3-hydroxy-tetra-decanoyl-ACP -> 12-methyl-trans-tetra-dec-2-enoyl-ACP + Water  (cytosol)

50. 12-methyl-trans-tetra-dec-2-enoyl-ACPNAD+ oxidoreductase (A-specific), EC 1.3.1.9
   12-methyl-trans-tetra-dec-2-enoyl-ACP + proton + Nicotinamide adenine dinucleotide - reduced -> 12-methyl-tetra-decanoyl-ACP + Nicotinamide adenine dinucleotide  (cytosol)

51. 12-methyl-tetra-decanoyl-ACPmalonyl-[acyl-carrier-protein] C-acyltransferase (decarboxylating), EC 2.3.1.41
   12-methyl-tetra-decanoyl-ACP + proton + Malonyl-[acyl-carrier protein] -> 14-methyl-3-oxo-hexa-decanoyl-ACP + acyl carrier protein + Carbon dioxide  (cytosol)
   Genes: ERR2230145.contigs.RAST.CDS.1812 and ERR2230145.contigs.RAST.CDS.1807

52. 14-methyl-3-oxo-hexa-decanoyl-ACPNADP+ oxidoreductase, EC 1.1.1.100
   14-methyl-3-oxo-hexa-decanoyl-ACP + proton + Nicotinamide adenine dinucleotide phosphate - reduced <-> 14-methyl-3-hydroxy-hexa-decanoyl-ACP + Nicotinamide adenine dinucleotide phosphate  (cytosol)
   Genes: ERR2230145.contigs.RAST.CDS.462 or ERR2230145.contigs.RAST.CDS.346 or ERR2230145.contigs.RAST.CDS.606 or ERR2230145.contigs.RAST.CDS.1581 or ERR2230145.contigs.RAST.CDS.1808

53. 14-methyl-3-hydroxy-hexa-decanoyl-ACP hydro-lyase, EC 4.2.1.59
   14-methyl-3-hydroxy-hexa-decanoyl-ACP -> 14-methyl-trans-hexa-dec-2-enoyl-ACP + Water  (cytosol)

54. 14-methyl-trans-hexa-dec-2-enoyl-ACPNAD+ oxidoreductase (A-specific), EC 1.3.1.9
   14-methyl-trans-hexa-dec-2-enoyl-ACP + proton + Nicotinamide adenine dinucleotide - reduced -> 14-methyl-hexa-decanoyl-ACP + Nicotinamide adenine dinucleotide  (cytosol)

55. 4-methyl-pentanoyl-ACPmalonyl-[acyl-carrier-protein] C-acyltransferase (decarboxylating), EC 2.3.1.41
   4-methyl-pentanoyl-ACP + proton + Malonyl-[acyl-carrier protein] -> 6-methyl-3-oxo-heptanoyl-ACP + acyl carrier protein + Carbon dioxide  (cytosol)
   Genes: ERR2230145.contigs.RAST.CDS.1807 and ERR2230145.contigs.RAST.CDS.1812

56. 6-methyl-3-oxo-heptanoyl-ACPNADP+ oxidoreductase, EC 1.1.1.100
   6-methyl-3-oxo-heptanoyl-ACP + proton + Nicotinamide adenine dinucleotide phosphate - reduced <-> 6-methyl-3-hydroxy-heptanoyl-ACP + Nicotinamide adenine dinucleotide phosphate  (cytosol)
   Genes: ERR2230145.contigs.RAST.CDS.346 or ERR2230145.contigs.RAST.CDS.606 or ERR2230145.contigs.RAST.CDS.1808 or ERR2230145.contigs.RAST.CDS.1581 or ERR2230145.contigs.RAST.CDS.462

57. 6-methyl-heptanoyl-ACPmalonyl-[acyl-carrier-protein] C-acyltransferase (decarboxylating), EC 2.3.1.41
   6-methyl-heptanoyl-ACP + proton + Malonyl-[acyl-carrier protein] -> 8-methyl-3-oxo-nonanoyl-ACP + acyl carrier protein + Carbon dioxide  (cytosol)
   Genes: ERR2230145.contigs.RAST.CDS.1812 and ERR2230145.contigs.RAST.CDS.1807

58. 8-methyl-3-oxo-nonanoyl-ACPNADP+ oxidoreductase, EC 1.1.1.100
   8-methyl-3-oxo-nonanoyl-ACP + proton + Nicotinamide adenine dinucleotide phosphate - reduced <-> 8-methyl-3-hydroxy-nonanoyl-ACP + Nicotinamide adenine dinucleotide phosphate  (cytosol)
   Genes: ERR2230145.contigs.RAST.CDS.346 or ERR2230145.contigs.RAST.CDS.606 or ERR2230145.contigs.RAST.CDS.1581 or ERR2230145.contigs.RAST.CDS.1808 or ERR2230145.contigs.RAST.CDS.462

59. 8-methyl-nonanoyl-ACPmalonyl-[acyl-carrier-protein] C-acyltransferase (decarboxylating), EC 2.3.1.41
   8-methyl-nonanoyl-ACP + proton + Malonyl-[acyl-carrier protein] -> 10-methyl-3-oxo-undecanoyl-ACP + acyl carrier protein + Carbon dioxide  (cytosol)
   Genes: ERR2230145.contigs.RAST.CDS.1812 and ERR2230145.contigs.RAST.CDS.1807

60. 10-methyl-3-oxo-undecanoyl-ACPNADP+ oxidoreductase, EC 1.1.1.100
   10-methyl-3-oxo-undecanoyl-ACP + proton + Nicotinamide adenine dinucleotide phosphate - reduced <-> 10-methyl-3-hydroxy-undecanoyl-ACP + Nicotinamide adenine dinucleotide phosphate  (cytosol)
   Genes: ERR2230145.contigs.RAST.CDS.606 or ERR2230145.contigs.RAST.CDS.346 or ERR2230145.contigs.RAST.CDS.1808 or ERR2230145.contigs.RAST.CDS.1581 or ERR2230145.contigs.RAST.CDS.462

61. beta-ketoacyl-ACP synthase, EC 2.3.1.41
   Acetyl-ACP + proton + Malonyl-[acyl-carrier protein] -> acyl carrier protein + Acetoacetyl-ACP + Carbon dioxide  (cytosol)
   Genes: ERR2230145.contigs.RAST.CDS.1812 and ERR2230145.contigs.RAST.CDS.1807

62. 3-oxoacyl-[acyl-carrier-protein] reductase (n-C4:0), EC 1.1.1.100
   Acetoacetyl-ACP + proton + Nicotinamide adenine dinucleotide phosphate - reduced <-> (3R)-3-Hydroxyacyl-[acyl-carrier protein] + Nicotinamide adenine dinucleotide phosphate  (cytosol)
   Genes: ERR2230145.contigs.RAST.CDS.462 or ERR2230145.contigs.RAST.CDS.606 or ERR2230145.contigs.RAST.CDS.346 or ERR2230145.contigs.RAST.CDS.1581 or ERR2230145.contigs.RAST.CDS.1808

63. 3-hydroxyacyl-[acyl-carrier-protein] dehydratase (n-C4:0), EC 4.2.1.59
   (3R)-3-Hydroxyacyl-[acyl-carrier protein] -> But-2-enoyl-[acyl-carrier protein] + Water  (cytosol)

64. enoyl-[acyl-carrier-protein] reductase (NADH) (n-C4:0), EC 1.3.1.9
   But-2-enoyl-[acyl-carrier protein] + proton + Nicotinamide adenine dinucleotide - reduced -> Butyryl-ACP (n-C4:0ACP) + Nicotinamide adenine dinucleotide  (cytosol)

65. 3-oxoacyl-[acyl-carrier-protein] synthase (n-C6:0), EC 2.3.1.41
   Butyryl-ACP (n-C4:0ACP) + proton + Malonyl-[acyl-carrier protein] -> 3-Oxohexanoyl-[acyl-carrier protein] + acyl carrier protein + Carbon dioxide  (cytosol)
   Genes: ERR2230145.contigs.RAST.CDS.1807 and ERR2230145.contigs.RAST.CDS.1812

66. 3-oxoacyl-[acyl-carrier-protein] reductase (n-C6:0), EC 1.1.1.100
   3-Oxohexanoyl-[acyl-carrier protein] + proton + Nicotinamide adenine dinucleotide phosphate - reduced <-> (R)-3-Hydroxyhexanoyl-[acyl-carrier protein] + Nicotinamide adenine dinucleotide phosphate  (cytosol)
   Genes: ERR2230145.contigs.RAST.CDS.462 or ERR2230145.contigs.RAST.CDS.1808 or ERR2230145.contigs.RAST.CDS.1581 or ERR2230145.contigs.RAST.CDS.606 or ERR2230145.contigs.RAST.CDS.346

67. 3-hydroxyacyl-[acyl-carrier-protein] dehydratase (n-C6:0), EC 4.2.1.59
   (R)-3-Hydroxyhexanoyl-[acyl-carrier protein] -> Water + trans-Hex-2-enoyl-[acyl-carrier protein]  (cytosol)

68. enoyl-[acyl-carrier-protein] reductase (NADH) (n-C6:0), EC 1.3.1.9
   proton + Nicotinamide adenine dinucleotide - reduced + trans-Hex-2-enoyl-[acyl-carrier protein] -> Hexanoyl-ACP (n-C6:0ACP) + Nicotinamide adenine dinucleotide  (cytosol)

69. 3-oxoacyl-[acyl-carrier-protein] synthase (n-C8:0), EC 2.3.1.41
   proton + Hexanoyl-ACP (n-C6:0ACP) + Malonyl-[acyl-carrier protein] -> 3-Oxooctanoyl-[acyl-carrier protein] + acyl carrier protein + Carbon dioxide  (cytosol)
   Genes: ERR2230145.contigs.RAST.CDS.1812 and ERR2230145.contigs.RAST.CDS.1807

70. 3-oxoacyl-[acyl-carrier-protein] reductase (n-C8:0), EC 1.1.1.100
   3-Oxooctanoyl-[acyl-carrier protein] + proton + Nicotinamide adenine dinucleotide phosphate - reduced <-> (R)-3-Hydroxyoctanoyl-[acyl-carrier protein] + Nicotinamide adenine dinucleotide phosphate  (cytosol)
   Genes: ERR2230145.contigs.RAST.CDS.462 or ERR2230145.contigs.RAST.CDS.346 or ERR2230145.contigs.RAST.CDS.606 or ERR2230145.contigs.RAST.CDS.1808 or ERR2230145.contigs.RAST.CDS.1581

71. 3-hydroxyacyl-[acyl-carrier-protein] dehydratase (n-C8:0), EC 4.2.1.59
   (R)-3-Hydroxyoctanoyl-[acyl-carrier protein] -> Water + trans-Oct-2-enoyl-[acyl-carrier protein]  (cytosol)

72. enoyl-[acyl-carrier-protein] reductase (NADH) (n-C8:0), EC 1.3.1.9
   proton + Nicotinamide adenine dinucleotide - reduced + trans-Oct-2-enoyl-[acyl-carrier protein] -> Nicotinamide adenine dinucleotide + Octanoyl-ACP (n-C8:0ACP)  (cytosol)

73. 3-oxoacyl-[acyl-carrier-protein] synthase (n-C10:0), EC 2.3.1.41
   proton + Malonyl-[acyl-carrier protein] + Octanoyl-ACP (n-C8:0ACP) -> 3-Oxodecanoyl-[acyl-carrier protein] + acyl carrier protein + Carbon dioxide  (cytosol)
   Genes: ERR2230145.contigs.RAST.CDS.1812 and ERR2230145.contigs.RAST.CDS.1807

74. 3-oxoacyl-[acyl-carrier-protein] reductase (n-C10:0), EC 1.1.1.100
   3-Oxodecanoyl-[acyl-carrier protein] + proton + Nicotinamide adenine dinucleotide phosphate - reduced <-> (R)-3-Hydroxydecanoyl-[acyl-carrier protein] + Nicotinamide adenine dinucleotide phosphate  (cytosol)
   Genes: ERR2230145.contigs.RAST.CDS.462 or ERR2230145.contigs.RAST.CDS.606 or ERR2230145.contigs.RAST.CDS.346 or ERR2230145.contigs.RAST.CDS.1808 or ERR2230145.contigs.RAST.CDS.1581

75. 3-hydroxyacyl-[acyl-carrier-protein] dehydratase (n-C10:0), EC 4.2.1.59
   (R)-3-Hydroxydecanoyl-[acyl-carrier protein] -> Water + trans-Dec-2-enoyl-[acyl-carrier protein]  (cytosol)

76. enoyl-[acyl-carrier-protein] reductase (NADH) (n-C10:0), EC 1.3.1.9
   proton + Nicotinamide adenine dinucleotide - reduced + trans-Dec-2-enoyl-[acyl-carrier protein] -> Decanoyl-ACP (n-C10:0ACP) + Nicotinamide adenine dinucleotide  (cytosol)

77. 3-oxoacyl-[acyl-carrier-protein] synthase (n-C12:0), EC 2.3.1.41
   Decanoyl-ACP (n-C10:0ACP) + proton + Malonyl-[acyl-carrier protein] -> 3-Oxododecanoyl-[acyl-carrier protein] + acyl carrier protein + Carbon dioxide  (cytosol)
   Genes: ERR2230145.contigs.RAST.CDS.1812 and ERR2230145.contigs.RAST.CDS.1807

78. 3-oxoacyl-[acyl-carrier-protein] reductase (n-C12:0), EC 1.1.1.100
   3-Oxododecanoyl-[acyl-carrier protein] + proton + Nicotinamide adenine dinucleotide phosphate - reduced <-> (R)-3-Hydroxydodecanoyl-[acyl-carrier protein] + Nicotinamide adenine dinucleotide phosphate  (cytosol)
   Genes: ERR2230145.contigs.RAST.CDS.1581 or ERR2230145.contigs.RAST.CDS.1808 or ERR2230145.contigs.RAST.CDS.606 or ERR2230145.contigs.RAST.CDS.346 or ERR2230145.contigs.RAST.CDS.462

79. 3-hydroxyacyl-[acyl-carrier-protein] dehydratase (n-C12:0), EC 4.2.1.59
   (R)-3-Hydroxydodecanoyl-[acyl-carrier protein] -> Water + trans-Dodec-2-enoyl-[acyl-carrier protein]  (cytosol)

80. enoyl-[acyl-carrier-protein] reductase (NADH) (n-C12:0), EC 1.3.1.9
   proton + Nicotinamide adenine dinucleotide - reduced + trans-Dodec-2-enoyl-[acyl-carrier protein] -> Dodecanoyl-ACP (n-C12:0ACP) + Nicotinamide adenine dinucleotide  (cytosol)

81. 3-oxoacyl-[acyl-carrier-protein] synthase (n-C14:0), EC 2.3.1.41
   Dodecanoyl-ACP (n-C12:0ACP) + proton + Malonyl-[acyl-carrier protein] -> 3-Oxotetradecanoyl-[acyl-carrier protein] + acyl carrier protein + Carbon dioxide  (cytosol)
   Genes: ERR2230145.contigs.RAST.CDS.1807 and ERR2230145.contigs.RAST.CDS.1812

82. 3-oxoacyl-[acyl-carrier-protein] reductase (n-C14:0), EC 1.1.1.100
   3-Oxotetradecanoyl-[acyl-carrier protein] + proton + Nicotinamide adenine dinucleotide phosphate - reduced <-> (R)-3-Hydroxytetradecanoyl-[acyl-carrier protein] + Nicotinamide adenine dinucleotide phosphate  (cytosol)
   Genes: ERR2230145.contigs.RAST.CDS.346 or ERR2230145.contigs.RAST.CDS.606 or ERR2230145.contigs.RAST.CDS.1581 or ERR2230145.contigs.RAST.CDS.1808 or ERR2230145.contigs.RAST.CDS.462

83. 3-hydroxyacyl-[acyl-carrier-protein] dehydratase (n-C14:0), EC 4.2.1.59
   (R)-3-Hydroxytetradecanoyl-[acyl-carrier protein] -> Water + trans-Tetradec-2-enoyl-[acyl-carrier protein]  (cytosol)

84. enoyl-[acyl-carrier-protein] reductase (NADH) (n-C14:0), EC 1.3.1.9
   proton + Nicotinamide adenine dinucleotide - reduced + trans-Tetradec-2-enoyl-[acyl-carrier protein] -> Myristoyl-ACP (n-C14:0ACP) + Nicotinamide adenine dinucleotide  (cytosol)

85. 3-oxoacyl-[acyl-carrier-protein] synthase (n-C16:0), EC 2.3.1.41
   proton + Malonyl-[acyl-carrier protein] + Myristoyl-ACP (n-C14:0ACP) -> 3-Oxohexadecanoyl-[acyl-carrier protein] + acyl carrier protein + Carbon dioxide  (cytosol)
   Genes: ERR2230145.contigs.RAST.CDS.1812 and ERR2230145.contigs.RAST.CDS.1807

86. 3-oxoacyl-[acyl-carrier-protein] reductase (n-C16:0), EC 1.1.1.100
   3-Oxohexadecanoyl-[acyl-carrier protein] + proton + Nicotinamide adenine dinucleotide phosphate - reduced <-> R-3-hydroxypalmitoyl-[acyl-carrier protein] + Nicotinamide adenine dinucleotide phosphate  (cytosol)
   Genes: ERR2230145.contigs.RAST.CDS.462 or ERR2230145.contigs.RAST.CDS.1581 or ERR2230145.contigs.RAST.CDS.1808 or ERR2230145.contigs.RAST.CDS.346 or ERR2230145.contigs.RAST.CDS.606

87. 3-hydroxyacyl-[acyl-carrier-protein] dehydratase (n-C16:0), EC 4.2.1.59
   R-3-hydroxypalmitoyl-[acyl-carrier protein] -> Water + trans-Hexadec-2-enoyl-[acyl-carrier protein]  (cytosol)

88. enoyl-[acyl-carrier-protein] reductase (NADH) (n-C16:0), EC 1.3.1.9
   proton + Nicotinamide adenine dinucleotide - reduced + trans-Hexadec-2-enoyl-[acyl-carrier protein] -> Nicotinamide adenine dinucleotide + Palmitoyl-ACP (n-C16:0ACP)  (cytosol)

89. 3-oxoacyl-[acyl-carrier-protein] synthase (n-C18:0), EC 2.3.1.41
   proton + Malonyl-[acyl-carrier protein] + Palmitoyl-ACP (n-C16:0ACP) -> 3-Oxooctadecanoyl-[acyl-carrier protein] + acyl carrier protein + Carbon dioxide  (cytosol)
   Genes: ERR2230145.contigs.RAST.CDS.1807 and ERR2230145.contigs.RAST.CDS.1812

90. 3-oxoacyl-[acyl-carrier-protein] reductase (n-C18:0), EC 1.1.1.100
   3-Oxooctadecanoyl-[acyl-carrier protein] + proton + Nicotinamide adenine dinucleotide phosphate - reduced <-> (R)-3-Hydroxyoctadecanoyl-[acyl-carrier protein] + Nicotinamide adenine dinucleotide phosphate  (cytosol)
   Genes: ERR2230145.contigs.RAST.CDS.462 or ERR2230145.contigs.RAST.CDS.606 or ERR2230145.contigs.RAST.CDS.346 or ERR2230145.contigs.RAST.CDS.1808 or ERR2230145.contigs.RAST.CDS.1581

91. 3-hydroxyacyl-[acyl-carrier-protein] dehydratase (n-C18:0), EC 4.2.1.59
   (R)-3-Hydroxyoctadecanoyl-[acyl-carrier protein] -> Water + trans-octadec-2-enoyl-[acyl-carrier protein]  (cytosol)

92. enoyl-[acyl-carrier-protein] reductase (NADH) (n-C18:0), EC 1.3.1.9
   proton + Nicotinamide adenine dinucleotide - reduced + trans-octadec-2-enoyl-[acyl-carrier protein] -> Nicotinamide adenine dinucleotide + Octadecanoyl-ACP (n-C18:0ACP)  (cytosol)